A KEGG organism pathway
Organism: Myotis yumanensis (Yuma myotis) (Eukaryotes > Animals > Mammals > Chiroptera)
Genes are placed on KEGG's reference pathway by orthology. The organism may not use every step.

[Interactions and regulation (reference wiring, genes placed by orthology)]
CDX2 induces expression of MUC2, CDH17, REG4 and ABCB1.
CDX2 represses expression of SHH.
WNT1 group (WNT1, WNT2B, WNT2, WNT3, WNT3A, WNT4, WNT5A, WNT5B, WNT6, WNT7A, WNT7B, WNT8A, WNT8B, WNT9B, WNT9A, WNT10B, WNT10A, WNT11, WNT16) activates the complex of LRP6/LRP5 + FZD7 group (FZD7, FZD1, FZD2, FZD3, FZD4, FZD5, FZD8, FZD6, FZD10, FZD9).
FZD7 group activates DVL2/DVL1/DVL3.
DVL2/DVL1/DVL3 binds FRAT2.
DVL2/DVL1/DVL3 inhibits GSK3B.
The complex of AXIN1/AXIN2 + APC/APC2 + GSK3B inhibits the complex of CSNK1A1 + CTNNB1 by phosphorylation.
CTNNB1 activates TCF7/TCF7L2/LEF1.
TCF7/TCF7L2/LEF1 induces expression of MYC and CCND1.
Retinoate/9-cis-Retinoic acid activates the complex of RARB + RXRA/RXRB/RXRG (this link is lost in the disease state).
TP53 has lost its interaction with CDKN1A, GADD45G/GADD45A/GADD45B, BAX, BAK1, DDB2 and POLK.
EGF activates the complex of ERBB2 + EGFR.
The complex of ERBB2 + EGFR activates SHC1 group (SHC1, SHC2, SHC3, SHC4) and PIK3CD group (PIK3CD, PIK3CA, PIK3CB, PIK3R3, PIK3R1, PIK3R2).
SHC1 group activates GRB2.
GRB2 activates SOS2/SOS1.
SOS2/SOS1 activates HRAS/KRAS/NRAS.
HRAS/KRAS/NRAS activates BRAF/RAF1.
BRAF/RAF1 activates MAP2K1/MAP2K2 by phosphorylation.
MAP2K1/MAP2K2 activates MAPK1/MAPK3 by phosphorylation.
PIK3CD group activates Phosphatidylinositol-3,4,5-trisphosphate.
Phosphatidylinositol-3,4,5-trisphosphate activates AKT2/AKT3/AKT1.
AKT2/AKT3/AKT1 indirectly activates MTOR.
AKT2/AKT3/AKT1 inhibits TP53 by phosphorylation.
TP53 inhibits BCL2.
MTOR activates RPS6KB1/RPS6KB2.
TERT activates DNA.
TGFB1/TGFB2/TGFB3 activates the complex of TGFBR1 + TGFBR2.
The complex of TGFBR1 + TGFBR2 has lost its interaction with SMAD2.
SMAD2 binds SMAD4.
SMAD2 induces expression of 139021299 [CDKN2B] and CDKN1A (this link is lost in the disease state).
CDKN1B inhibits the complex of CCNE2/CCNE1 + CDK2 (this link is lost in the disease state).
The complex of CCNE2/CCNE1 + CDK2 phosphorylates RB1.
RB1 dissociates from E2F1/E2F2/E2F3.
CDH1 binds CTNNA1/CTNNA2/CTNNA3 and JUP.
CDH1 binds CTNNB1 (missing interaction).
HGF activates MET.
MET activates GRB2 and GAB1.
GAB1 activates PIK3CD group.
AKT2/AKT3/AKT1 inhibits GSK3B.
FGF1 group (FGF1, FGF2, FGF20, FGF6, FGF9, FGF5, FGF10, FGF17, FGF22, FGF18, FGF7, FGF4, FGF3, FGF8, FGF19, FGF21, FGF23) activates FGFR2.
FGFR2 activates GRB2 and GAB1.
TERT activates DNA.
TP53 induces expression of CDKN1A, GADD45G/GADD45A/GADD45B, BAX, BAK1, DDB2 and POLK (this link is lost in the disease state).

[Genes]
WNT2B (138996283): (RefSeq) protein Wnt-2b isoform X1 [K00182]
WNT2 (139016130): (RefSeq) protein Wnt-2 [K00182]
WNT3 (138993701): (RefSeq) proto-oncogene Wnt-3 [K00312]
WNT3A (139011263): (RefSeq) protein Wnt-3a [K00312]
WNT4 (139002969): (RefSeq) protein Wnt-4 isoform X1 [K00408]
WNT5A (138992222): (RefSeq) protein Wnt-5a isoform X1 [K00444]
WNT5B (139005244): (RefSeq) protein Wnt-5b [K00444]
WNT6 (139015021): (RefSeq) protein Wnt-6 [K00445]
WNT7A (139002517): (RefSeq) protein Wnt-7a [K00572]
WNT7B (139007659): (RefSeq) protein Wnt-7b isoform X1 [K00572]
WNT8A (139011657): (RefSeq) protein Wnt-8a [K00714]
WNT8B (139021812): (RefSeq) protein Wnt-8b [K00714]
PIK3CD (139002846): (RefSeq) phosphatidylinositol 4,5-bisphosphate 3-kinase catalytic subunit delta isoform isoform X1 [K00922; EC 2.7.1.153]
PIK3CA (139004081): (RefSeq) phosphatidylinositol 4,5-bisphosphate 3-kinase catalytic subunit alpha isoform [K00922; EC 2.7.1.153]
PIK3CB (139022390): (RefSeq) phosphatidylinositol 4,5-bisphosphate 3-kinase catalytic subunit beta isoform isoform X1 [K00922; EC 2.7.1.153]
WNT9B (138995009): (RefSeq) protein Wnt-9b [K01064]
WNT9A (139011262): (RefSeq) protein Wnt-9a [K01064]
WNT10B (139005557): (RefSeq) protein Wnt-10b [K01357]
WNT10A (139015551): (RefSeq) protein Wnt-10a [K01357]
WNT11 (139018213): (RefSeq) protein Wnt-11 [K01384]
WNT16 (139016796): (RefSeq) protein Wnt-16 [K01558]
APC (139008809): adenomatosis polyposis coli protein [K02085]
APC2 (139010779): adenomatosis polyposis coli protein [K02085]
CTNNB1 (138992675): catenin beta 1 [K02105]
AXIN1 (139009240): axin 1 [K02157]
BAX (138999802): apoptosis regulator BAX [K02159]
BCL2 (139013922): apoptosis regulator Bcl-2 [K02161]
CDK2 (139007048): cyclin-dependent kinase 2 [K02206; EC 2.7.11.22]
FZD2 (138995157): frizzled 2 [K02235]
FZD3 (139010714): frizzled 3 [K02329]
DVL2 (138994894): segment polarity protein dishevelled [K02353]
DVL1 (139002755): segment polarity protein dishevelled [K02353]
DVL3 (139004052): segment polarity protein dishevelled [K02353]
FZD4 (139017416): frizzled 4 [K02354]
FZD5 (139014967): frizzled 5/8 [K02375]
FZD8 (139020098): frizzled 5/8 [K02375]
FZD6 (138992880): frizzled 6 [K02376]
FZD7 (139014927): frizzled 1/7 [K02432]
FZD1 (139016333): frizzled 1/7 [K02432]
TCF7 (139010487): transcription factor 7 [K02620]
PIK3R3 (139003233): (RefSeq) phosphatidylinositol 3-kinase regulatory subunit gamma [K02649]
PIK3R1 (139008634): (RefSeq) phosphatidylinositol 3-kinase regulatory subunit alpha isoform X1 [K02649]
PIK3R2 (139011132): (RefSeq) phosphatidylinositol 3-kinase regulatory subunit beta [K02649]
HRAS (139018599): (RefSeq) GTPase HRas isoform X1 [K02833]
FZD10 (138997762): frizzled 9/10 [K02842]
FZD9 (139008217): frizzled 9/10 [K02842]
LRP6 (139007332): (RefSeq) low-density lipoprotein receptor-related protein 6 isoform X1 [K03068]
LRP5 (139018833): (RefSeq) low-density lipoprotein receptor-related protein 5 isoform X1 [K03068]
GSK3B (139003875): glycogen synthase kinase 3 beta [K03083; EC 2.7.11.26]
FRAT2 (139021476): frequently rearranged in advanced T-cell lymphomas 2 [K03096]
SOS2 (139013792): son of sevenless [K03099]
SOS1 (139019838): son of sevenless [K03099]
WNT1 (139005556): (RefSeq) proto-oncogene Wnt-1 [K03209]
POLK (139008682): DNA polymerase kappa [K03511; EC 2.7.7.7]
EGF (138992192): epidermal growth factor [K04357]
FGF20 (139004855): (RefSeq) fibroblast growth factor 20 [K04358]
FGF6 (139005280): (RefSeq) fibroblast growth factor 6 [K04358]
FGF9 (139006727): (RefSeq) fibroblast growth factor 9 [K04358]
FGF5 (139006756): (RefSeq) fibroblast growth factor 5 [K04358]
FGF10 (139008541): (RefSeq) fibroblast growth factor 10 [K04358]
FGF17 (139009958): (RefSeq) fibroblast growth factor 17 isoform X1 [K04358]
FGF22 (139010749): (RefSeq) fibroblast growth factor 22 isoform X1 [K04358]
FGF18 (139011582): (RefSeq) fibroblast growth factor 18 [K04358]
FGF7 (139015514): (RefSeq) fibroblast growth factor 7 [K04358]
FGF4 (139017850): (RefSeq) fibroblast growth factor 4 [K04358]
FGF3 (139017852): (RefSeq) fibroblast growth factor 3 [K04358]
FGF8 (139021458): (RefSeq) fibroblast growth factor 8 [K04358]
EGFR (139016584): epidermal growth factor receptor [K04361; EC 2.7.10.1]
GRB2 (138994590): (RefSeq) growth factor receptor-bound protein 2 isoform X1 [K04364]
BRAF (139016258): B-Raf proto-oncogene serine/threonine-protein kinase [K04365; EC 2.7.11.1]
RAF1 (139022440): RAF proto-oncogene serine/threonine-protein kinase [K04366; EC 2.7.11.1]
MAP2K1 (139013923): mitogen-activated protein kinase kinase 1 [K04368; EC 2.7.12.2]
MAP2K2 (139010841): mitogen-activated protein kinase kinase 2 [K04369; EC 2.7.12.2]
MAPK1 (138997965): mitogen-activated protein kinase 1/3 [K04371; EC 2.7.11.24]
MAPK3 (139009286): mitogen-activated protein kinase 1/3 [K04371; EC 2.7.11.24]
MYC (138993188): Myc proto-oncogene protein [K04377]
AXIN2 (138994078): axin 2 [K04385]
TGFBR2 (138992798): TGF-beta receptor type-2 [K04388; EC 2.7.11.30]
GADD45G (138998795): growth arrest and DNA-damage-inducible protein [K04402]
GADD45A (139003456): growth arrest and DNA-damage-inducible protein [K04402]
GADD45B (139009762): growth arrest and DNA-damage-inducible protein [K04402]
TP53 (138994016): tumor protein p53 [K04451]
AKT2 (138997067): RAC serine/threonine-protein kinase [K04456; EC 2.7.11.1]
AKT3 (138999269): RAC serine/threonine-protein kinase [K04456; EC 2.7.11.1]
AKT1 (139008629): RAC serine/threonine-protein kinase [K04456; EC 2.7.11.1]
TCF7L2 (139021727): transcription factor 7-like 2 [K04491]
LEF1 (139022398): lymphoid enhancer-binding factor 1 [K04492]
SMAD2 (139014196): mothers against decapentaplegic homolog 2 [K04500]
SMAD4 (139014213): mothers against decapentaplegic homolog 4 [K04501]
CCND1 (139018840): G1/S-specific cyclin-D1 [K04503]
TGFBR1 (139020972): TGF-beta receptor type-1 [K04674; EC 2.7.11.30]
139021299: cyclin-dependent kinase inhibitor 2B [K04685]
RPS6KB1 (138994707): ribosomal protein S6 kinase beta [K04688; EC 2.7.11.1]
RPS6KB2 (139018814): ribosomal protein S6 kinase beta [K04688; EC 2.7.11.1]
ERBB2 (138994326): receptor tyrosine-protein kinase erbB-2 [K05083; EC 2.7.10.1]
FGFR2 (139021622): (RefSeq) fibroblast growth factor receptor 2 isoform X1 [K05093; EC 2.7.10.1]
MET (139016126): proto-oncogene tyrosine-protein kinase Met [K05099; EC 2.7.10.1]
HGF (139016932): (RefSeq) hepatocyte growth factor isoform X1 [K05460]
ABCB1 (139016321): ATP-binding cassette, subfamily B (MDR/TAP), member 1 [K05658; EC 7.6.2.2]
CDH1 (138997071): (RefSeq) cadherin-1 [K05689]
CTNNA1 (139010440): catenin alpha [K05691]
CTNNA2 (139020042): catenin alpha [K05691]
CTNNA3 (139021954): catenin alpha [K05691]
SHC1 (138995395): SHC-transforming protein 1 [K06279]
RB1 (139006626): retinoblastoma-associated protein [K06618]
E2F3 (139003592): transcription factor E2F3 [K06620]
CDKN1B (139007327): cyclin-dependent kinase inhibitor 1B [K06624]
CDKN1A (139012562): cyclin-dependent kinase inhibitor 1A [K06625]
CCNE2 (138993126): G1/S-specific cyclin-E1 [K06626]
CCNE1 (138996706): G1/S-specific cyclin-E1 [K06626]
CDH17 (138993146): (RefSeq) cadherin-17 [K06811]
MTOR (139002866): (RefSeq) serine\/threonine-protein kinase mTOR isoform X1 [K07203; EC 2.7.11.1]
KRAS (139007267): (RefSeq) GTPase KRas isoform X1 [K07827]
NRAS (138995405): (RefSeq) GTPase NRas [K07828]
RXRA (139020639): retinoid X receptor alpha [K08524]
RXRB (139012631): retinoid X receptor beta [K08525]
RXRG (138995417): retinoid X receptor gamma [K08526]
RARB (139022311): retinoic acid receptor beta [K08528]
MLH1 (138992765): DNA mismatch repair protein MLH1 [K08734]
CSNK1A1 (139010335): casein kinase 1, alpha [K08957; EC 2.7.11.1]
E2F2 (139002986): transcription factor E2F2 [K09389]
GAB1 (139010594): GRB2-associated-binding protein 1 [K09593]
JUP (138994926): junction plakoglobin [K10056]
DDB2 (139018926): DNA damage-binding protein 2 [K10140]
MUC2 (139018574): (RefSeq) LOW QUALITY PROTEIN: mucin-2 [K10955]
TERT (139008050): telomerase reverse transcriptase [K11126; EC 2.7.7.49]
SHH (139016047): (RefSeq) sonic hedgehog protein [K11988]
TGFB1 (138997390): (RefSeq) transforming growth factor beta-1 proprotein [K13375]
TGFB2 (138999262): (RefSeq) transforming growth factor beta-2 proprotein [K13376]
TGFB3 (139011035): transforming growth factor beta-3 [K13377]
BAK1 (139013263): Bcl-2 homologous antagonist/killer [K14021]
SHC2 (139010728): SHC-transforming protein 2 [K17447]
SHC3 (138998810): SHC-transforming protein 3 [K17448]
SHC4 (139015564): SHC-transforming protein 4 [K17449]
E2F1 (139013817): transcription factor E2F1 [K17454]
FGF1 (139010367): (RefSeq) fibroblast growth factor 1 [K18496]
FGF2 (139010558): (RefSeq) fibroblast growth factor 2 [K18497]
CDX2 (139006773): homeobox protein CDX2 [K22234]
REG4 (138995509): regenerating islet-derived protein 4 [K22244]
FGF23 (139006318): (RefSeq) fibroblast growth factor 23 [K22428]
FGF21 (138999902): (RefSeq) fibroblast growth factor 21 [K22429]
FGF19 (139017676): (RefSeq) fibroblast growth factor 19 [K22603]

The pathway described above: Gastric cancer - Myotis yumanensis (Yuma myotis)
KEGG pathway myum05226
Class: Human Diseases > Cancer: specific types
